Organism: Hordeum vulgare
Source: MapMan bin assignment (PLAZA 5.0)

Genes assigned to this bin (1):
- Horvu_MOREX_5H01G361400

MapMan bin: Chromatin organisation > nucleosome remodeling > ISWI chromatin remodeling complexes > ISWI-CRA complex > component ARID5
Identifier: 12.4.2.3.2
Parent bin: Chromatin organisation > nucleosome remodeling > ISWI chromatin remodeling complexes > ISWI-CRA complex
